Dafachronic acid biosynthesis in Frankliniella occidentalis

Class: Steroid hormone biosynthesis. Proteins placed by automatic annotation (unreviewed entries).

Member: cholesterol 7-desaturase (EC 1.14.19.21). Genes: LOC113204432 (A0A6J1S9M2)
  cholesterol + NADPH + O2 + H(+) = 7-dehydrocholesterol + NADP(+) + 2 H2O [RHEA:45024]
  cholesterol + NADH + O2 + H(+) = 7-dehydrocholesterol + NAD(+) + 2 H2O [RHEA:51644]
